Benzoate degradation in Psychrobacter glaciei
Subsystem of Psychrobacter_glaciei_S31_bc26__testmultiplegenomes_RAST_fbamodel_SEED_model (TheMEMOLab/SalmonMicrobialGenomeAtlas_SMGA), a genome-scale metabolic model of Psychrobacter glaciei. It holds 7 reactions and 12 genes.
The model file names no subsystems; reactions are grouped by the subsystem or pathway that their identifiers have in BiGG, VMH, KEGG or MetaCyc, so a group may be only a fragment of its pathway.

- NADPH + H+ + Acetoacetyl-CoA → NADP + (S)-3-Hydroxybutyryl-CoA in the cytosol_0. (S)-3-Hydroxybutanoyl-CoA:NADP+ oxidoreductase (EC 1.1.1.157), encoded by Psychrobacter_glaciei_S31_bc26__testmultiplegenomes.RAST.CDS.1348.
- NADH + O2 + H+ + Benzoate → NAD + cis-1,2-dihydroxybenzoate in the cytosol_0. benzoate 1,2-dioxygenase (EC 1.14.12.10), encoded by Psychrobacter_glaciei_S31_bc26__testmultiplegenomes.RAST.CDS.1384 or Psychrobacter_glaciei_S31_bc26__testmultiplegenomes.RAST.CDS.1383 or Psychrobacter_glaciei_S31_bc26__testmultiplegenomes.RAST.CDS.1385.
- NAD + cis-1,2-dihydroxybenzoate → NADH + CO2 + Catechol in the cytosol_0. 1R 6S 1 6 dihydroxycyclohexa 2 4 diene 1 carboxylate NAD plus oxidoreductase decarboxylating (EC 1.3.1.25), encoded by Psychrobacter_glaciei_S31_bc26__testmultiplegenomes.RAST.CDS.1386.
- O2 + Catechol → 2 H+ + cis,cis-Muconate in the cytosol_0. Catechol:oxygen 1,2-oxidoreductase(decyclizing) (EC 1.13.11.1), encoded by Psychrobacter_glaciei_S31_bc26__testmultiplegenomes.RAST.CDS.1382.
- H2O + 3-oxoadipate-enol-lactone → H+ + 3-Oxoadipate in the cytosol_0. 4-Carboxymethylbut-3-en-4-olide enol-lactonohydrolase (EC 3.1.1.24), encoded by Psychrobacter_glaciei_S31_bc26__testmultiplegenomes.RAST.CDS.1391 or Psychrobacter_glaciei_S31_bc26__testmultiplegenomes.RAST.CDS.1706.
- 5 H+ + Succinyl-CoA + 3-Oxoadipate ⇌ Succinate + 3-Oxoadipyl-CoA in the cytosol_0. Succinyl-CoA:3-oxoadipate CoA-transferase (EC 2.8.3.6), encoded by Psychrobacter_glaciei_S31_bc26__testmultiplegenomes.RAST.CDS.805 or Psychrobacter_glaciei_S31_bc26__testmultiplegenomes.RAST.CDS.804 or Psychrobacter_glaciei_S31_bc26__testmultiplegenomes.RAST.CDS.1388 or Psychrobacter_glaciei_S31_bc26__testmultiplegenomes.RAST.CDS.1389.
- NADPH + O2 + H+ + Benzoate → NADP + cis-1,2-dihydroxybenzoate in the cytosol_0. rxn03898 (EC 1.14.12.10), encoded by Psychrobacter_glaciei_S31_bc26__testmultiplegenomes.RAST.CDS.1384 or Psychrobacter_glaciei_S31_bc26__testmultiplegenomes.RAST.CDS.1383.